Organism: Secundilactobacillus collinoides. Proteins placed by automatic annotation (unreviewed entries).

Sub-pathway: 5-aminolevulinate from L-glutamyl-tRNA(Glu)
Step 1 of 2: glutamyl-tRNA reductase (EC 1.2.1.70). Genes: hemA (TY91_13420, A0A166G5F6)
  (S)-4-amino-5-oxopentanoate + tRNA(Glu) + NADP(+) = L-glutamyl-tRNA(Glu) + NADPH + H(+) [RHEA:12344]
Step 2 of 2: glutamate-1-semialdehyde 2,1-aminomutase (EC 5.4.3.8). Genes: hemL (TY91_13405, A0A166G5A7)
  (S)-4-amino-5-oxopentanoate = 5-aminolevulinate [RHEA:14265]

Sub-pathway: coproporphyrinogen-III from 5-aminolevulinate
Step 1 of 4: porphobilinogen synthase (EC 4.2.1.24). Genes: TY91_13410 (A0A166G5D2)
  2 5-aminolevulinate = porphobilinogen + 2 H2O + H(+) [RHEA:24064]

Pathway: protoporphyrin-IX biosynthesis (porphyrin-containing compound metabolism) in Secundilactobacillus collinoides.
